NADH dehydrogenase in Desulfotalea psychrophila LSv54

Genome GCF_000025945.1 (Thermodesulfobacteriota); 14 of 15 orthologous groups present.

- NuoB, NADH:ubiquinone oxidoreductase 20 kD subunit (chain B) or related Fe-S oxidoreductase (COG0377; EC 7.1.1.2): DP_RS06690 (WP_041277717.1, 169 aa)
- NuoD, NADH:ubiquinone oxidoreductase 49 kD subunit (chain D) (COG0649; EC 7.1.1.2): DP_RS06680 (WP_011188559.1, 372 aa)
- NuoK, NADH:ubiquinone oxidoreductase subunit 11 or 4L (chain K) (COG0713; EC 7.1.1.2): DP_RS06660 (WP_011188555.1, 108 aa)
- NuoA, NADH:ubiquinone oxidoreductase subunit 3 (chain A) (COG0838; EC 7.1.1.2): DP_RS06695 (WP_011188562.1, 136 aa)
- NuoJ, NADH:ubiquinone oxidoreductase subunit 6 (chain J) (COG0839; EC 7.1.1.2): DP_RS06665 (WP_011188556.1, 177 aa)
- NuoC, NADH:ubiquinone oxidoreductase 27 kD subunit (chain C) (COG0852; EC 7.1.1.2): DP_RS06685 (WP_011188560.1, 157 aa)
- NuoH, NADH:ubiquinone oxidoreductase subunit 1 (chain H) (COG1005; EC 7.1.1.2): DP_RS06675 (WP_011188558.1, 333 aa)
- NuoN, NADH:ubiquinone oxidoreductase subunit 2 (chain N) (COG1007; EC 7.1.1.2): DP_RS06635 (WP_011188550.1, 470 aa)
- NuoM, NADH:ubiquinone oxidoreductase subunit 4 (chain M) (COG1008; EC 7.1.1.2): DP_RS06640 (WP_011188552.1, 414 aa)
- NuoL, Membrane H+-translocase/NADH:ubiquinone oxidoreductase subunit 5 (chain L)/Multisubunit Na+/H+ antiporter, MnhA subunit (COG1009; EC 7.1.1.2): DP_RS06655 (WP_011188554.1, 488 aa)
- NuoG, NADH dehydrogenase/NADH:ubiquinone oxidoreductase 75 kD subunit (chain G) (COG1034; EC 7.1.1.2): DP_RS11285 (WP_049785086.1, 254 aa)
- NuoI, Formate hydrogenlyase subunit 6/NADH:ubiquinone oxidoreductase 23 kD subunit (chain I) (COG1143; EC 7.1.1.2): DP_RS04500 (WP_011188136.1, 587 aa), DP_RS05250 (WP_011188285.1, 248 aa), DP_RS06670 (WP_011188557.1, 145 aa), DP_RS09035 (WP_041277831.1, 616 aa), DP_RS13320 (WP_011189865.1, 775 aa), DP_RS14620 (WP_011190127.1, 1180 aa), DP_RS15445 (WP_011190292.1, 436 aa)
- NuoF, NADH:ubiquinone oxidoreductase, NADH-binding 51 kD subunit (chain F) (COG1894; EC 7.1.1.2): DP_RS03410 (WP_083818927.1, 627 aa), DP_RS11280 (WP_011189450.1, 550 aa)
- NuoE, NADH:ubiquinone oxidoreductase 24 kD subunit (chain E) (COG1905; EC 7.1.1.2): DP_RS03415 (WP_011187929.1, 154 aa), DP_RS11275 (WP_011189449.1, 194 aa), DP_RS11280 (WP_011189450.1, 550 aa)
Not found in this genome: NDUFA12 (COG3761)
